# Glycerophospholipid metabolism - Bacillus arachidis
KEGG pathway bard00564
Organism: Bacillus arachidis (Prokaryotes > Bacteria > Bacilli > Bacillus)
The steps and any description are KEGG's general ones. This genome's genes are matched to them by orthology.
Class: Metabolism > Lipid metabolism

[Phosphatidylethanolamine (PE) biosynthesis, PA => PS => PE (module M00093, complete in this genome)]
(1) Phosphatidate => CDP-diacylglycerol. CTP + Phosphatidate <=> Diphosphate + CDP-diacylglycerol (R01799, EC 2.7.7.41). Catalysed by phosphatidate cytidylyltransferase: QRY57_18880.
(2) CDP-diacylglycerol => Phosphatidylserine. CDP-diacylglycerol + L-Serine <=> CMP + Phosphatidylserine (R01800, EC 2.7.8.8). Catalysed by CDP-diacylglycerol---serine O-phosphatidyltransferase: pssA (QRY57_14605), pssA (QRY57_17345), pssA (QRY57_08850).
(3) Phosphatidylserine => Phosphatidylethanolamine. Phosphatidylserine <=> Phosphatidylethanolamine + CO2 (R02055, EC 4.1.1.65). Catalysed by phosphatidylserine decarboxylase: QRY57_21435.

[Further reactions]
1,2-Diacyl-sn-glycerol => Phosphatidate. ATP + 1,2-Diacyl-sn-glycerol <=> ADP + Phosphatidate (R02240, EC 2.7.1.107). Catalysed by diacylglycerol kinase (ATP): QRY57_03515.
Phosphatidylcholine => Choline phosphate + 1,2-Diacyl-sn-glycerol. Phosphatidylcholine + H2O <=> 1,2-Diacyl-sn-glycerol + Choline phosphate (R01312, EC 3.1.4.3). Catalysed by phospholipase C: QRY57_14455, cerA (QRY57_05170), QRY57_06820.
sn-Glycero-3-phosphocholine => sn-Glycerol 3-phosphate + Choline. sn-Glycero-3-phosphocholine + H2O <=> Choline + sn-Glycerol 3-phosphate (R01030, EC 3.1.4.46). Catalysed by glycerophosphoryl diester phosphodiesterase: QRY57_13760, QRY57_20645, QRY57_26380, QRY57_04735.
sn-Glycerol 3-phosphate <=> Glycerone phosphate. sn-Glycerol 3-phosphate + NAD+ <=> Glycerone phosphate + NADH + H+ (R00842, EC 1.1.1.94). Catalysed by glycerol-3-phosphate dehydrogenase (NAD(P)+): QRY57_25910, QRY57_09300.
1-Acyl-sn-glycerol 3-phosphate => Phosphatidate. Phosphatidate + CoA <=> 1-Acyl-sn-glycerol 3-phosphate + Acyl-CoA (R02241, EC 2.3.1.51). Catalysed by 1-acyl-sn-glycerol-3-phosphate acyltransferase: QRY57_12525, QRY57_02765.
sn-Glycerol 1-phosphate => Heptaprenylglyceryl phosphate. sn-Glycerol 1-phosphate + all-trans-Heptaprenyl diphosphate <=> Heptaprenylglyceryl phosphate + Diphosphate (R12699, EC 2.5.1.-). Catalysed by heptaprenylglyceryl phosphate synthase: QRY57_03430.
Heptaprenylglycerol => Diacetylheptaprenylglycerol. Heptaprenylglycerol + 2 Acetyl-CoA <=> Diacetylheptaprenylglycerol + 2 CoA (R12701, EC 2.3.1.-). Catalysed by heptaprenylglycerol acetyltransferase: QRY57_25215.
sn-Glycerol 3-phosphate <=> Glycerone phosphate. sn-Glycerol 3-phosphate + NADP+ <=> Glycerone phosphate + NADPH + H+ (R00844, EC 1.1.1.94). Catalysed by glycerol-3-phosphate dehydrogenase (NAD(P)+): QRY57_25910, QRY57_09300.
sn-Glycerol 3-phosphate <=> Glycerone phosphate. sn-Glycerol 3-phosphate + FAD <=> Glycerone phosphate + FADH2 (R00848, EC 1.1.5.3). Catalysed by glycerol-3-phosphate dehydrogenase: glpD (QRY57_06955).
sn-Glycerol 3-phosphate => CDP-glycerol. CTP + sn-Glycerol 3-phosphate <=> Diphosphate + CDP-glycerol (R00856, EC 2.7.7.39). Catalysed by glycerol-3-phosphate cytidylyltransferase: tagD (QRY57_25925).
sn-Glycerol 3-phosphate => 1-Acyl-sn-glycerol 3-phosphate. Acyl phosphate + sn-Glycerol 3-phosphate <=> 1-Acyl-sn-glycerol 3-phosphate + Orthophosphate (R12241, EC 2.3.1.275). Catalysed by acyl phosphate:glycerol-3-phosphate acyltransferase: plsY (QRY57_15515), plsY (QRY57_17675).
Phosphatidylethanolamine => Ethanolamine phosphate + 1,2-Diacyl-sn-glycerol. Phosphatidylethanolamine + H2O <=> 1,2-Diacyl-sn-glycerol + Ethanolamine phosphate (R02052, EC 3.1.4.3). Catalysed by phospholipase C: QRY57_14455, cerA, QRY57_06820.
sn-Glycero-3-phosphoethanolamine => Ethanolamine + sn-Glycerol 3-phosphate. sn-Glycero-3-phosphoethanolamine + H2O <=> Ethanolamine + sn-Glycerol 3-phosphate (R01470, EC 3.1.4.46). Catalysed by glycerophosphoryl diester phosphodiesterase: QRY57_13760, QRY57_20645, QRY57_26380, QRY57_04735.
CDP-diacylglycerol => Phosphatidylglycerophosphate. CDP-diacylglycerol + sn-Glycerol 3-phosphate <=> CMP + Phosphatidylglycerophosphate (R01801, EC 2.7.8.5). Catalysed by CDP-diacylglycerol---glycerol-3-phosphate 3-phosphatidyltransferase: pgsA (QRY57_18570).
Phosphatidylglycerol => 1,2-Diacyl-sn-glycerol + 1,2-Diacyl-sn-glycerol. Phosphatidylglycerol + H2O <=> 1,2-Diacyl-sn-glycerol + sn-Glycerol 3-phosphate (R02027, EC 3.1.4.3). Catalysed by phospholipase C: QRY57_14455, cerA, QRY57_06820.
Phosphatidylglycerol => Cardiolipin. 2 Phosphatidylglycerol <=> Cardiolipin + Glycerol (R07390, EC 2.7.8.-). Catalysed by cardiolipin synthase A/B: cls (QRY57_11440), QRY57_14855, QRY57_17390, cls (QRY57_26265), QRY57_04965, cls (QRY57_07670), QRY57_10160.

[Other genes on the map]
QRY57_23435: alpha/beta hydrolase [K01048; EC 3.1.1.5]

[Compounds on the reference map, across all species]
Acyl-CoA; L-Serine; Acetaldehyde; sn-Glycerol 3-phosphate; Glycerone phosphate; Choline; Phosphatidylcholine; Ethanolamine; CDP-diacylglycerol; CDP-choline; Phosphatidylglycerol; Ethanolamine phosphate; Phosphatidylethanolamine; Phosphatidate; CDP-glycerol; CDP-ethanolamine; Choline phosphate; sn-Glycerol 1-phosphate; 1,2-Diacyl-sn-glycerol; sn-Glycero-3-phosphocholine; 1-Acyl-sn-glycerol 3-phosphate; 1-Phosphatidyl-D-myo-inositol; N-Methylethanolamine phosphate; sn-Glycero-3-phosphoethanolamine; Phosphatidyl-N-methylethanolamine; Acetylcholine; Phosphatidylserine; Acylglycerone phosphate; 1-Acylglycerophosphoinositol; L-Serine-phosphoethanolamine; Phosphatidylglycerophosphate; 2-Acyl-sn-glycerol 3-phosphate; 1-Acyl-sn-glycero-3-phosphocholine; 2-Acyl-sn-glycero-3-phosphocholine; Phosphatidyl-N-dimethylethanolamine; 1-Acyl-sn-glycero-3-phosphoethanolamine; 3-(O-Geranylgeranyl)-sn-glycerol 1-phosphate; 2,3-Bis-(O-geranylgeranyl)-sn-glycerol 1-phosphate; 2-Acyl-sn-glycero-3-phosphoethanolamine; 2-Acyl-sn-glycero-3-phosphoserine; Aminoacyl-phosphatidylglycerol; Cardiolipin; Triethanolamine; Diethanolamine; Phosphodimethylethanolamine; CDP-2,3-bis-(O-geranylgeranyl)-sn-glycerol; 1-Acyl-sn-glycero-3-phosphoserine; 1-Acyl-sn-glycero-3-phosphoglycerol; Monolysocardiolipin; Diacylglycerylhomoserine; Diacylglyceryl-N,N,N-trimethylhomoserine; 2,3-Bis-(O-geranylgeranyl)-sn-glycero-1-phospho-L-serine; 2,3-Bis-(O-phytanyl)-sn-glycerol 1-phosphate; Heptaprenylglyceryl phosphate; Heptaprenylglycerol; Diacetylheptaprenylglycerol

[Modules complete in this genome]
Phosphatidylethanolamine (PE) biosynthesis, PA => PS => PE (M00093)

[Related pathways]
Glycolysis / Gluconeogenesis; Glycine, serine and threonine metabolism; Glycerolipid metabolism; Inositol phosphate metabolism; Pyruvate metabolism
